Hydrogen sulfide biosynthesis in Neotamlana nanhaiensis

Class: Sulfur metabolism. Proteins placed by automatic annotation (unreviewed entries).

Sub-pathway: sulfite from sulfate
Step 2 of 3: adenylyl-sulfate kinase (EC 2.7.1.25). Genes: cysC (PK35_05065, A0A0D7W5X5)
  adenosine 5'-phosphosulfate + ATP = 3'-phosphoadenylyl sulfate + ADP + H(+) [RHEA:24152]
